Cell wall organisation > cell wall proteins > hydroxyproline-rich glycoprotein activities > arabinogalactan-protein activities > classical arabinogalactan protein
Avicennia marina, MapMan bin assignment (PLAZA 5.0)

Identifier: 21.4.1.1.1
Parent bin: Cell wall organisation > cell wall proteins > hydroxyproline-rich glycoprotein activities > arabinogalactan-protein activities

Genes assigned to this bin (2):
- MSTRG.17805
- MSTRG.21125
